# Xylene degradation - Nonomuraea coxensis
KEGG pathway ncx00622
Organism: Nonomuraea coxensis (Prokaryotes > Bacteria > Actinomycetota > Nonomuraea)
The steps and any description are KEGG's general ones. This genome's genes are matched to them by orthology.
Class: Metabolism > Xenobiotics biodegradation and metabolism

## Reactions
4-Methylbenzyl alcohol => p-Tolualdehyde. 4-Methylbenzyl alcohol + NAD+ <=> p-Tolualdehyde + NADH + H+ (R05282, EC 1.1.1.90). Catalysed by aryl-alcohol dehydrogenase: xylB2 (Nocox_20650).
2-Methylbenzyl alcohol => 2-Methylbenzaldehyde. 2-Methylbenzyl alcohol + NAD+ <=> 2-Methylbenzaldehyde + NADH + H+ (R05348, EC 1.1.1.90). Catalysed by aryl-alcohol dehydrogenase: xylB2.
3-Methylbenzyl alcohol => 3-Methylbenzaldehyde. 3-Methylbenzyl alcohol + NAD+ <=> 3-Methylbenzaldehyde + NADH + H+ (R05347, EC 1.1.1.90). Catalysed by aryl-alcohol dehydrogenase: xylB2.
2,3-Dihydroxy-p-cumate => 2-Hydroxy-3-carboxy-6-oxo-7-methylocta-2,4-dienoate. 2,3-Dihydroxy-p-cumate + Oxygen <=> 2-Hydroxy-3-carboxy-6-oxo-7-methylocta-2,4-dienoate (R05248, EC 1.13.11.-). Catalysed by 2,3-dihydroxy-p-cumate/2,3-dihydroxybenzoate 3,4-dioxygenase: hsaC (Nocox_25060).
2-Hydroxy-3-carboxy-6-oxo-7-methylocta-2,4-dienoate => 2-Hydroxy-6-oxo-7-methylocta-2,4-dienoate. 2-Hydroxy-3-carboxy-6-oxo-7-methylocta-2,4-dienoate <=> 2-Hydroxy-6-oxo-7-methylocta-2,4-dienoate + CO2 (R05377, EC 4.1.1.-). Catalysed by HCOMODA/2-hydroxy-3-carboxy-muconic semialdehyde decarboxylase: novR (Nocox_25055).
2-Hydroxy-2,4-pentadienoate => 4-Hydroxy-2-oxopentanoate. 2-Hydroxy-2,4-pentadienoate + H2O <=> 4-Hydroxy-2-oxopentanoate (R02601, EC 4.2.1.80). Catalysed by 2-keto-4-pentenoate hydratase: tesE (Nocox_38070), amnF (Nocox_40765).
4-Hydroxy-2-oxopentanoate => Pyruvate + Acetaldehyde. Acetaldehyde + Pyruvate <=> 4-Hydroxy-2-oxopentanoate (R00750, EC 4.1.3.39). Catalysed by 4-hydroxy 2-oxovalerate aldolase: Nocox_38065.
Acetaldehyde <=> Acetyl-CoA. Acetaldehyde + CoA + NAD+ <=> Acetyl-CoA + NADH + H+ (R00228, EC 1.2.1.10). Catalysed by acetaldehyde dehydrogenase: mhpF (Nocox_38060).
2-Hydroxy-5-methyl-cis,cis-muconic semialdehyde => 2-Hydroxy-5-methyl-cis,cis-muconate. 2-Hydroxy-5-methyl-cis,cis-muconic semialdehyde + NAD+ + H2O <=> 2-Hydroxy-5-methyl-cis,cis-muconate + NADH + H+ (R05353, EC 1.2.1.85). Catalysed by aminomuconate-semialdehyde/2-hydroxymuconate-6-semialdehyde dehydrogenase: amnC1 (Nocox_25070), amnC2 (Nocox_40770).
2-Hydroxy-5-methyl-cis,cis-muconate <=> 2-Oxo-5-methyl-cis-muconate (R05389, EC 5.3.2.6). Catalysed by 4-oxalocrotonate tautomerase: Nocox_25065.
